Pathway: Steroid biosynthesis - Rhodococcus rhodochrous
KEGG pathway rrt00100
Organism: Rhodococcus rhodochrous (Prokaryotes > Bacteria > Actinomycetota > Rhodococcus)
Genes are placed on KEGG's reference pathway by orthology. The organism may not use every step.
Class: Metabolism > Lipid metabolism

Reactions
Obtusifoliol => 4alpha-Methyl-5alpha-ergosta-8,14,24(28)-trien-3beta-ol. Obtusifoliol + 3 [Reduced NADPH---hemoprotein reductase] + 3 Oxygen <=> 4alpha-Methyl-5alpha-ergosta-8,14,24(28)-trien-3beta-ol + Formate + 3 [Oxidized NADPH---hemoprotein reductase] + 4 H2O (R05731, EC 1.14.14.154). Catalysed by sterol 14alpha-demethylase: 4535765_00833.
Lanosterol => 4,4-Dimethyl-5alpha-cholesta-8,14,24-trien-3beta-ol. Lanosterol + 3 [Reduced NADPH---hemoprotein reductase] + 3 Oxygen <=> 4,4-Dimethyl-5alpha-cholesta-8,14,24-trien-3beta-ol + Formate + 3 [Oxidized NADPH---hemoprotein reductase] + 4 H2O (R05640, EC 1.14.14.154). Catalysed by sterol 14alpha-demethylase: 4535765_00833.
Lanosterol => 4,4-Dimethyl-5alpha-cholesta-8,14,24-trien-3beta-ol. Lanosterol + 6 Reduced ferredoxin + 6 H+ + 3 Oxygen <=> 4,4-Dimethyl-5alpha-cholesta-8,14,24-trien-3beta-ol + Formate + 6 Oxidized ferredoxin + 4 H2O (R12323, EC 1.14.15.36). Catalysed by sterol 14alpha-demethylase: 4535765_00833.

Compounds on the reference map, across all species
Cholesterol; trans,trans-Farnesyl diphosphate; Squalene; (S)-2,3-Epoxysqualene; 7-Dehydrocholesterol; Lathosterol; Calcidiol; Calcitriol; Ergosterol; Lanosterol; beta-Sitosterol; Campesterol; Desmosterol; Cycloartenol; Obtusifoliol; Cycloeucalenol; Cholesterol ester; Presqualene diphosphate; 5alpha-Cholest-8-en-3beta-ol; Fecosterol; 4alpha-Methylzymosterol; 7-Dehydrodesmosterol; 14-Demethyllanosterol; 24,25-Dihydrolanosterol; Zymosterol; 5alpha-Cholesta-7,24-dien-3beta-ol; Ergosta-5,7,22,24(28)-tetraen-3beta-ol; Vitamin D2; Stigmasterol; Vitamin D3; Secalciferol; Brassicasterol; Isofucosterol; 24-Methylidenecycloartanol; 4,4-Dimethyl-5alpha-cholesta-8,14,24-trien-3beta-ol; 4alpha-Methyl-5alpha-ergosta-8,14,24(28)-trien-3beta-ol; 24-Methylenelophenol; 24-Ethylidenelophenol; 4alpha-Methylfecosterol; Episterol; 5-Dehydroepisterol; 24-Methylenecholesterol; Delta7-Avenasterol; 5-Dehydroavenasterol; 4alpha-Methylzymosterol-4-carboxylate; 3-Keto-4-methylzymosterol; 4,4-Dimethyl-5alpha-cholesta-8-en-3beta-ol; Calcitetrol; 24-epi-Campesterol; 4alpha-Carboxy-5alpha-cholesta-8,24-dien-3beta-ol; 3beta-Hydroxy-4beta,14alpha-dimethyl-9beta,19-cyclo-5alpha-ergost-24(24(1))-en-4alpha-carboxylate; 3beta-Hydroxyergosta-7,24(24(1))-dien-4alpha-carboxylate; 4alpha-Carboxy-stigmasta-7,24(24(1))-dien-3beta-ol; Cycloeucalenone; Episterone; Avenastenone; Zymosterone

Related pathways
Terpenoid backbone biosynthesis; Steroid degradation
